Organism: Lonicera japonica
Source: MapMan bin assignment (PLAZA 5.0)

Genes assigned to this bin (4):
Lj2A129T53 Lj2A271G35 Lj2A596G37 Lj2P271T32

MapMan bin: RNA processing > RNA 3'-end processing > mRNA polyadenylation > Cleavage Factor II (CF-IIm) complex > component Pcf11
Identifier: 16.3.1.5.2
Parent bin: RNA processing > RNA 3'-end processing > mRNA polyadenylation > Cleavage Factor II (CF-IIm) complex
